Type II secretion/Type IV pili in Salimicrobium jeotgali MJ3

Genome GCF_001685435.2 (Bacilli); 5 of 27 orthologous groups present.

- GspE, Type II secretion system/type IV pilus assembly ATPase GspE/PulE/PilB (COG2804): AAV35_RS05715 (WP_008588889.1, 321 aa)
- GspF, Type II secretion system/type IV pilus membrane platform protein GspF/PulF/PilC (COG1459): AAV35_RS05710 (WP_008588888.1, 342 aa)
- GspO, Type II secretion system/type IV prepilin peptidase GspO/PulO/PilD (COG1989): AAV35_RS05095 (WP_008588656.1, 246 aa)
- GspO, Type II secretion system/type IV prepilin peptidase GspO/PulO/PilD (COG2165): AAV35_RS05700 (WP_008588885.1, 146 aa)
- PilF, Type IV pilus assembly pilotin PilF, contains TPR repeats (COG3063): AAV35_RS05255 (WP_008588693.1, 220 aa)
Not found in this genome: EpsS (COG6003), FimT (COG4970), GspC (COG3031), GspD (COG1450), GspL (COG4972), GspM (COG3166), GspN (COG6001), GspS (COG6002), ComE (COG4796), PulJ (COG4795), PilO (COG3167), FimV (COG3170), PilA (COG4969), PilE (COG4968), PilJ (COG6004), PilT (COG2805), PilV (COG4967), PilW (COG4966), PilX (COG4726), PilY1 (COG3419), PilX2 (COG6006), PilY2 (COG6005)
